Organism: Malus domestica
Source: MapMan bin assignment (PLAZA 5.0)

Polyprenol reductase (2):
MD05G1054700, MD10G1062200

Dehydro-dolichyl diphosphate synthase (2):
MD03G1071400 MD03G1071500

Cis-prenyltransferase (1):
MD10G1078800

Kinase (4):
MD00G1033900, MD00G1033800, MD03G1126100, MD11G1145200

MapMan bin: Protein modification > glycosylation > N-linked glycosylation > dolichol-phosphate biosynthesis
Identifier: 18.1.1.1
Parent bin: Protein modification > glycosylation > N-linked glycosylation
Child terms with annotated genes: Protein modification > glycosylation > N-linked glycosylation > dolichol-phosphate biosynthesis > polyprenol reductase (PPRD) (2); Protein modification > glycosylation > N-linked glycosylation > dolichol-phosphate biosynthesis > dehydro-dolichyl diphosphate synthase (DPS) (2); Protein modification > glycosylation > N-linked glycosylation > dolichol-phosphate biosynthesis > cis-prenyltransferase (LEW1) (1); Protein modification > glycosylation > N-linked glycosylation > dolichol-phosphate biosynthesis > dolichol kinase (DOK) (4)
